Nucleotide excision repair - Halorarum salinum
KEGG pathway halu03420
Organism: Halorarum salinum (Prokaryotes > Archaea > Methanobacteriota > Halorarum)
Projected from a reference pathway through KEGG orthologs, so not all of it need apply to this organism.
Only part of this genome's gene assignments is listed here.
Class: Genetic Information Processing > Replication and repair

[Genes]
* ligA (HUG12_02220): DNA ligase (NAD+) [K01972; EC 6.5.1.2]
* uvrA (HUG12_19570): excinuclease ABC subunit A [K03701]
* uvrB (HUG12_03930): excinuclease ABC subunit B [K03702]
* HUG12_18265: single-stranded DNA binding protein [K07466]
* HUG12_08825: ATP-dependent DNA helicase [K10844; EC 5.6.2.3]
